MapMan bin: Phytohormone action > brassinosteroid > biosynthesis > 3-epi-6-deoxocathasterone 23-monooxygenase
Species: Salvia bowleyana
Database: MapMan bin assignment (PLAZA 5.0)
Identifier: 11.3.1.4
Parent bin: Phytohormone action > brassinosteroid > biosynthesis

Genes assigned to this bin (1):
- SalBow8G5461
